Alpha-ribazole biosynthesis in Odoribacter splanchnicus DSM 20712

Class: Nucleoside biosynthesis. Proteins placed by automatic annotation (unreviewed entries).

Sub-pathway: alpha-ribazole from 5,6-dimethylbenzimidazole
Step 1 of 2: nicotinate-nucleotide--dimethylbenzimidazole phosphoribosyltransferase (EC 2.4.2.21). Genes: cobT (Odosp_2468, F9ZCE3)
  5,6-dimethylbenzimidazole + nicotinate beta-D-ribonucleotide = alpha-ribazole 5'-phosphate + nicotinate + H(+) [RHEA:11196]
